Tyrosine metabolism - Trinickia violacea
KEGG pathway tvl00350
Organism: Trinickia violacea (Prokaryotes > Bacteria > Betaproteobacteria > Trinickia)
Projected from a reference pathway through KEGG orthologs, so not all of it need apply to this organism.
Only part of this genome's gene assignments is listed here.
Class: Metabolism > Amino acid metabolism

Tyrosine degradation, tyrosine => homogentisate (module M00044, complete in this genome)
1) L-Tyrosine <=> 3-(4-Hydroxyphenyl)pyruvate. L-Tyrosine + 2-Oxoglutarate <=> 3-(4-Hydroxyphenyl)pyruvate + L-Glutamate (R00734, EC 2.6.1.1, 2.6.1.57, 2.6.1.9). Catalysed by aspartate aminotransferase: FAZ95_38320; histidinol-phosphate aminotransferase: FAZ95_02375; aromatic-amino-acid transaminase: FAZ95_06265, FAZ95_27870.
2) 3-(4-Hydroxyphenyl)pyruvate => Homogentisate. 3-(4-Hydroxyphenyl)pyruvate + Oxygen <=> Homogentisate + CO2 (R02521, EC 1.13.11.27). Catalysed by 4-hydroxyphenylpyruvate dioxygenase: hppD (FAZ95_20385), hppD (FAZ95_29235), FAZ95_30280.
3) Homogentisate => 4-Maleylacetoacetate. Homogentisate + Oxygen <=> 4-Maleylacetoacetate (R02519, EC 1.13.11.5). Catalysed by homogentisate 1,2-dioxygenase: FAZ95_29525.
4) 4-Maleylacetoacetate <=> 4-Fumarylacetoacetate (R03181, EC 5.2.1.2). Catalysed by maleylacetoacetate isomerase: maiA (FAZ95_02350), maiA (FAZ95_29405).
5) 4-Fumarylacetoacetate => Acetoacetate + Fumarate. Acetoacetate + Fumarate <=> 4-Fumarylacetoacetate + H2O (R01364, EC 3.7.1.2). Catalysed by fumarylacetoacetase: fahA (FAZ95_18165).

Homoprotocatechuate degradation, homoprotocatechuate => 2-oxohept-3-enedioate (module M00533, partly present)
1) 3,4-Dihydroxyphenylacetate <=> 2-Hydroxy-5-carboxymethylmuconate semialdehyde. 3,4-Dihydroxyphenylacetate + Oxygen <=> 2-Hydroxy-5-carboxymethylmuconate semialdehyde (R03303, EC 1.13.11.15). Catalysed by 3,4-dihydroxyphenylacetate 2,3-dioxygenase: hpaD (FAZ95_35550).
2) 2-Hydroxy-5-carboxymethylmuconate semialdehyde <=> 5-Carboxymethyl-2-hydroxymuconate. 2-Hydroxy-5-carboxymethylmuconate semialdehyde + NAD+ + H2O <=> 5-Carboxymethyl-2-hydroxymuconate + NADH + H+ (R04418, EC 1.2.1.60). Catalysed by 5-carboxymethyl-2-hydroxymuconic-semialdehyde dehydrogenase: hpaE (FAZ95_35545).
3) 5-Carboxymethyl-2-hydroxymuconate => 5-Carboxy-2-oxohept-3-enedioate. Reaction R04379.
4) 5-Carboxy-2-oxohept-3-enedioate => 2-Hydroxyhepta-2,4-dienedioate. 5-Carboxy-2-oxohept-3-enedioate <=> 2-Hydroxyhepta-2,4-dienedioate + CO2 (R04380, EC 4.1.1.68). Catalysed by 5-oxopent-3-ene-1,2,5-tricarboxylate decarboxylase / 2-hydroxyhepta-2,4-diene-1,7-dioate isomerase: FAZ95_35535, FAZ95_35540.
5) 2-Hydroxyhepta-2,4-dienedioate <=> 2-Oxohept-3-enedioate. 2-Oxohept-3-enedioate <=> 2-Hydroxyhepta-2,4-dienedioate (R04134, EC 5.3.3.-). Catalysed by 5-oxopent-3-ene-1,2,5-tricarboxylate decarboxylase / 2-hydroxyhepta-2,4-diene-1,7-dioate isomerase: FAZ95_35535, FAZ95_35540.

Further reactions
  3,4-Dihydroxyphenylacetaldehyde => 3,4-Dihydroxyphenylacetate. 3,4-Dihydroxyphenylacetaldehyde + NAD+ + H2O <=> 3,4-Dihydroxyphenylacetate + NADH + H+ (R03300, EC 1.2.1.39). Catalysed by phenylacetaldehyde dehydrogenase: FAZ95_22765.
  4-Hydroxyphenylacetaldehyde <=> 4-Hydroxyphenylacetate. 4-Hydroxyphenylacetaldehyde + NAD+ + H2O <=> 4-Hydroxyphenylacetate + NADH + H+ (R02695, EC 1.2.1.39). Catalysed by phenylacetaldehyde dehydrogenase: FAZ95_22765.
  2,5-Dihydroxybenzoate => Maleylpyruvate. 2,5-Dihydroxybenzoate + Oxygen <=> Maleylpyruvate (R02656, EC 1.13.11.4). Catalysed by gentisate 1,2-dioxygenase: gtdA (FAZ95_29415).
  3-Fumarylpyruvate => Pyruvate + Fumarate. 3-Fumarylpyruvate + H2O <=> Fumarate + Pyruvate (R01085, EC 3.7.1.20). Catalysed by fumarylpyruvate hydrolase: FAZ95_02345.
  4-Hydroxyphenylacetate => 3,4-Dihydroxyphenylacetate. 4-Hydroxyphenylacetate + Oxygen + NADH + H+ <=> 3,4-Dihydroxyphenylacetate + NAD+ + H2O (R02698, EC 1.14.14.9). Catalysed by flavin reductase (NADH): hpaC (FAZ95_34350).
  4-Hydroxyphenylacetaldehyde => 4-Hydroxyphenylethanol. 4-Hydroxyphenylethanol + NAD+ <=> 4-Hydroxyphenylacetaldehyde + NADH + H+ (R04304, EC 1.1.1.90). Catalysed by aryl-alcohol dehydrogenase: FAZ95_34480.
  2-Hydroxyhepta-2,4-dienedioate => 2,4-Dihydroxyhept-2-enedioate. 2-Hydroxyhepta-2,4-dienedioate + H2O <=> 2,4-Dihydroxyhept-2-enedioate (R06897, EC 4.2.1.-). Catalysed by 2-oxo-hept-3-ene-1,7-dioate hydratase: hpaH (FAZ95_35560).
  2,4-Dihydroxyhept-2-enedioate => Succinate semialdehyde. Succinate semialdehyde + Pyruvate <=> 2,4-Dihydroxyhept-2-enedioate (R01647, EC 4.1.2.52). Catalysed by 4-hydroxy-2-oxoheptanedioate aldolase: hpaI (FAZ95_35565).
  Succinate semialdehyde => Succinate. Succinate semialdehyde + NAD+ + H2O <=> Succinate + NADH + H+ (R00713, EC 1.2.1.16). Catalysed by succinate-semialdehyde dehydrogenase / glutarate-semialdehyde dehydrogenase: FAZ95_10870, FAZ95_20630, FAZ95_25250, FAZ95_25545, FAZ95_25810, FAZ95_34070.
  Succinate semialdehyde => Succinate. Succinate semialdehyde + NADP+ + H2O <=> Succinate + NADPH + H+ (R00714, EC 1.2.1.16, 1.2.1.79). Catalysed by succinate-semialdehyde dehydrogenase / glutarate-semialdehyde dehydrogenase: FAZ95_10870, FAZ95_20630, FAZ95_25250, FAZ95_25545, FAZ95_25810, FAZ95_34070.
  2-Oxohept-3-enedioate => 2,4-Dihydroxyhept-2-enedioate. 2-Oxohept-3-enedioate + H2O <=> 2,4-Dihydroxyhept-2-enedioate (R04132, EC 4.2.1.-). Catalysed by 2-oxo-hept-3-ene-1,7-dioate hydratase: hpaH.
  3-Hydroxyphenylacetate => 3,4-Dihydroxyphenylacetate. 3-Hydroxyphenylacetate + Oxygen + NADH + H+ <=> 3,4-Dihydroxyphenylacetate + NAD+ + H2O (R03299, EC 1.14.14.9). Catalysed by flavin reductase (NADH): hpaC.
  (R)-3-(4-Hydroxyphenyl)lactate <=> 3-(4-Hydroxyphenyl)pyruvate. (R)-3-(4-Hydroxyphenyl)lactate + NAD+ <=> 3-(4-Hydroxyphenyl)pyruvate + NADH + H+ (R03337, EC 1.1.1.237). Catalysed by hydroxycarboxylate dehydrogenase B: FAZ95_33500.
  (R)-3-(4-Hydroxyphenyl)lactate <=> 3-(4-Hydroxyphenyl)pyruvate. (R)-3-(4-Hydroxyphenyl)lactate + NADP+ <=> 3-(4-Hydroxyphenyl)pyruvate + NADPH + H+ (R03339, EC 1.1.1.237). Catalysed by hydroxycarboxylate dehydrogenase B: FAZ95_33500.
  3,4-Dihydroxyphenylethyleneglycol <=> 3,4-Dihydroxymandelaldehyde. 3,4-Dihydroxyphenylethyleneglycol + NAD+ <=> 3,4-Dihydroxymandelaldehyde + NADH + H+ (R04880, EC 1.1.1.1). Catalysed by alcohol dehydrogenase: FAZ95_27675; S-(hydroxymethyl)glutathione dehydrogenase / alcohol dehydrogenase: FAZ95_03775, FAZ95_11985; alcohol dehydrogenase, propanol-preferring: adhP (FAZ95_12230), FAZ95_27640.

Modules complete in this genome
  Tyrosine degradation, tyrosine => homogentisate (M00044)
